Pathway: Glycerophospholipid metabolism - Adlercreutzia hattorii
KEGG pathway ahat00564
Organism: Adlercreutzia hattorii (Prokaryotes > Bacteria > Actinomycetota > Adlercreutzia)
Genes are placed on KEGG's reference pathway by orthology. The organism may not use every step.
Class: Metabolism > Lipid metabolism

[Reactions]
- Choline phosphate => CDP-choline. CTP + Choline phosphate <=> Diphosphate + CDP-choline (R01890, EC 2.7.7.15). Catalysed by choline-phosphate cytidylyltransferase: ADCFC_16840.
- Phosphatidate => CDP-diacylglycerol. CTP + Phosphatidate <=> Diphosphate + CDP-diacylglycerol (R01799, EC 2.7.7.41). Catalysed by phosphatidate cytidylyltransferase: ADCFC_03340.
- 1,2-Diacyl-sn-glycerol => Phosphatidate. ATP + 1,2-Diacyl-sn-glycerol <=> ADP + Phosphatidate (R02240, EC 2.7.1.107). Catalysed by diacylglycerol kinase (ATP): ADCFC_12640.
- sn-Glycerol 3-phosphate <=> Glycerone phosphate. sn-Glycerol 3-phosphate + NAD+ <=> Glycerone phosphate + NADH + H+ (R00842, EC 1.1.1.94). Catalysed by glycerol-3-phosphate dehydrogenase (NAD(P)+): ADCFC_15100.
- sn-Glycerol 3-phosphate <=> Glycerone phosphate. sn-Glycerol 3-phosphate + NADP+ <=> Glycerone phosphate + NADPH + H+ (R00844, EC 1.1.1.94). Catalysed by glycerol-3-phosphate dehydrogenase (NAD(P)+): ADCFC_15100.
- sn-Glycerol 3-phosphate => 1-Acyl-sn-glycerol 3-phosphate. Acyl phosphate + sn-Glycerol 3-phosphate <=> 1-Acyl-sn-glycerol 3-phosphate + Orthophosphate (R12241, EC 2.3.1.275). Catalysed by acyl phosphate:glycerol-3-phosphate acyltransferase: plsY (ADCFC_15110).
- Phosphatidylglycerophosphate => Phosphatidylglycerol. Phosphatidylglycerophosphate + H2O <=> Phosphatidylglycerol + Orthophosphate (R02029, EC 3.1.3.27). Catalysed by phosphatidylglycerophosphatase: ADCFC_16740.
- CDP-diacylglycerol + Phosphatidylglycerol => Cardiolipin. Phosphatidylglycerol + CDP-diacylglycerol <=> Cardiolipin + CMP (R02030, EC 2.7.8.41). Catalysed by cardiolipin synthase (CMP-forming): ADCFC_13180.
